# Fatty Acid Oxidation (SMP0373379)

Organism: Barnesiella intestinihominis YIT 11860
Category: Metabolite Pathway / Metabolic
Propagated by homology from SMP0000781

## Description
Fatty acid oxidation is also known as beta-oxidation. The fatty acid oxidation pathway converts fatty acids into acetyl-CoA under both anaerobic and aerobic conditions. Enzymes in this pathway can process short and long chain fatty acids, both starting the conversion of acyl-CoA to enoyl-CoA. The pathway continues in a cycle, each turn removing two carbon atoms from the input acyl-CoA to produce acetyl-CoA and NADH. Fatty acids are an important source of energy because they can be reduced due to their anhydrous properties. In addition, fatty acid oxidation yields more energy when compared to carbohydrates.

## Proteins
Aminopeptidase; Acetyl-coenzyme A synthetase

## Genes in the diagram
menB, HMPREF9448_02400, HMPREF9448_00890

## Compounds and other labels in the diagram
(3S)-3-hydroxyacyl-CoA ; a 2,3,4- saturated fatty acid; a 2,3,4-saturated fatty acyl CoA ; a 3-oxoacyl-CoA ; Acetyl-CoA; Adenosine monophosphate; Adenosine triphosphate; an oxidized electron-transfer flavoprotein ; a trans-2-enoyl-CoA ; Coenzyme A; Hydrogen Ion; NAD; NADH; Protein; Pyrophosphate; Reduced electron-transfer flavoprotein; Water